Organism: Solanum melongena
Source: PlantRegMap
Method: promoter scan with the factor's binding motif, no further support

Genes with the motif in their promoter (839):
Sme2.5_00366.1_g00005.1, Sme2.5_13560.1_g00002.1, Sme2.5_05744.1_g00001.1, Sme2.5_09978.1_g00002.1, Sme2.5_01708.1_g00008.1, Sme2.5_07599.1_g00005.1, Sme2.5_05696.1_g00001.1, Sme2.5_00182.1_g00024.1, Sme2.5_07700.1_g00002.1, Sme2.5_05343.1_g00008.1, Sme2.5_08469.1_g00002.1, Sme2.5_02590.1_g00012.1, Sme2.5_08903.1_g00002.1, Sme2.5_00677.1_g00015.1, Sme2.5_30413.1_g00001.1, Sme2.5_06273.1_g00002.1, Sme2.5_00727.1_g00006.1, Sme2.5_02701.1_g00011.1, Sme2.5_02333.1_g00003.1, Sme2.5_00019.1_g00021.1, Sme2.5_02877.1_g00008.1, Sme2.5_17143.1_g00001.1, Sme2.5_10247.1_g00003.1, Sme2.5_01963.1_g00003.1, Sme2.5_00036.1_g00001.1,
Sme2.5_00154.1_g00012.1, Sme2.5_03844.1_g00005.1, Sme2.5_08378.1_g00002.1, Sme2.5_00715.1_g00004.1, Sme2.5_06813.1_g00002.1, Sme2.5_01594.1_g00003.1, Sme2.5_02606.1_g00004.1, Sme2.5_01627.1_g00002.1, Sme2.5_08571.1_g00004.1, Sme2.5_13879.1_g00001.1, Sme2.5_03723.1_g00003.1, Sme2.5_01022.1_g00001.1, Sme2.5_06644.1_g00002.1, Sme2.5_02918.1_g00006.1, Sme2.5_08721.1_g00004.1, Sme2.5_01655.1_g00002.1, Sme2.5_00468.1_g00014.1, Sme2.5_04668.1_g00005.1, Sme2.5_05392.1_g00002.1, Sme2.5_14818.1_g00001.1, Sme2.5_00112.1_g00012.1, Sme2.5_00008.1_g00029.1, Sme2.5_03660.1_g00006.1, Sme2.5_00867.1_g00006.1, Sme2.5_09132.1_g00002.1,
Sme2.5_16425.1_g00002.1, Sme2.5_08229.1_g00002.1, Sme2.5_03146.1_g00004.1, Sme2.5_08728.1_g00003.1, Sme2.5_00915.1_g00002.1, Sme2.5_07277.1_g00002.1, Sme2.5_00402.1_g00003.1, Sme2.5_04368.1_g00008.1, Sme2.5_02576.1_g00004.1, Sme2.5_00718.1_g00005.1, Sme2.5_07703.1_g00003.1, Sme2.5_07837.1_g00003.1, Sme2.5_16258.1_g00001.1, Sme2.5_12578.1_g00001.1, Sme2.5_00109.1_g00001.1, Sme2.5_26048.1_g00001.1, Sme2.5_02423.1_g00002.1, Sme2.5_02426.1_g00002.1, Sme2.5_16363.1_g00001.1, Sme2.5_02353.1_g00004.1, Sme2.5_10847.1_g00006.1, Sme2.5_00616.1_g00004.1, Sme2.5_01402.1_g00004.1, Sme2.5_00085.1_g00028.1, Sme2.5_21435.1_g00001.1,
Sme2.5_09534.1_g00001.1, Sme2.5_05086.1_g00008.1, Sme2.5_00254.1_g00016.1, Sme2.5_00629.1_g00005.1, Sme2.5_01487.1_g00001.1, Sme2.5_02175.1_g00008.1, Sme2.5_04645.1_g00002.1, Sme2.5_04953.1_g00006.1, Sme2.5_03985.1_g00003.1, Sme2.5_01551.1_g00001.1, Sme2.5_00358.1_g00004.1, Sme2.5_00344.1_g00003.1, Sme2.5_02710.1_g00002.1, Sme2.5_00351.1_g00023.1, Sme2.5_00628.1_g00008.1, Sme2.5_04880.1_g00006.1, Sme2.5_00865.1_g00002.1, Sme2.5_00304.1_g00005.1, Sme2.5_05360.1_g00002.1, Sme2.5_04598.1_g00001.1, Sme2.5_12343.1_g00001.1, Sme2.5_01801.1_g00012.1, Sme2.5_11677.1_g00002.1, Sme2.5_17828.1_g00001.1, Sme2.5_07590.1_g00001.1,
Sme2.5_00315.1_g00006.1, Sme2.5_06800.1_g00003.1, Sme2.5_03896.1_g00006.1, Sme2.5_00050.1_g00011.1, Sme2.5_10548.1_g00002.1, Sme2.5_10459.1_g00001.1, Sme2.5_05048.1_g00002.1, Sme2.5_12163.1_g00002.1, Sme2.5_02253.1_g00005.1, Sme2.5_01142.1_g00011.1, Sme2.5_31327.1_g00001.1, Sme2.5_06613.1_g00003.1, Sme2.5_08708.1_g00001.1, Sme2.5_01783.1_g00001.1, Sme2.5_05762.1_g00001.1, Sme2.5_17378.1_g00002.1, Sme2.5_10653.1_g00001.1, Sme2.5_06385.1_g00004.1, Sme2.5_10323.1_g00001.1, Sme2.5_02857.1_g00003.1, Sme2.5_00206.1_g00006.1, Sme2.5_03298.1_g00003.1, Sme2.5_03194.1_g00001.1, Sme2.5_03137.1_g00004.1, Sme2.5_11047.1_g00002.1,
Sme2.5_28268.1_g00001.1, Sme2.5_08279.1_g00002.1, Sme2.5_18231.1_g00002.1, Sme2.5_06717.1_g00002.1, Sme2.5_03681.1_g00012.1, Sme2.5_01241.1_g00001.1, Sme2.5_06735.1_g00004.1, Sme2.5_02015.1_g00012.1, Sme2.5_02101.1_g00006.1, Sme2.5_01788.1_g00010.1, Sme2.5_00144.1_g00023.1, Sme2.5_01578.1_g00006.1, Sme2.5_09506.1_g00002.1, Sme2.5_05502.1_g00006.1, Sme2.5_07327.1_g00004.1, Sme2.5_01068.1_g00006.1, Sme2.5_07226.1_g00003.1, Sme2.5_00235.1_g00015.1, Sme2.5_01381.1_g00004.1, Sme2.5_05828.1_g00001.1, Sme2.5_02959.1_g00005.1, Sme2.5_00136.1_g00023.1, Sme2.5_01886.1_g00006.1, Sme2.5_06650.1_g00004.1, Sme2.5_06825.1_g00002.1,
Sme2.5_04594.1_g00004.1, Sme2.5_14731.1_g00002.1, Sme2.5_01370.1_g00008.1, Sme2.5_02351.1_g00007.1, Sme2.5_11810.1_g00001.1, Sme2.5_08036.1_g00002.1, Sme2.5_05955.1_g00001.1, Sme2.5_00565.1_g00015.1, Sme2.5_02338.1_g00004.1, Sme2.5_05404.1_g00003.1, Sme2.5_08173.1_g00003.1, Sme2.5_01726.1_g00010.1, Sme2.5_05991.1_g00002.1, Sme2.5_00529.1_g00028.1, Sme2.5_00782.1_g00016.1, Sme2.5_01761.1_g00002.1, Sme2.5_00951.1_g00001.1, Sme2.5_03912.1_g00002.1, Sme2.5_00005.1_g00014.1, Sme2.5_16024.1_g00001.1, Sme2.5_01247.1_g00002.1, Sme2.5_00830.1_g00014.1, Sme2.5_06242.1_g00002.1, Sme2.5_00132.1_g00004.1, Sme2.5_00146.1_g00022.1,
Sme2.5_02078.1_g00007.1, Sme2.5_12130.1_g00001.1, Sme2.5_13023.1_g00002.1, Sme2.5_06702.1_g00003.1, Sme2.5_05603.1_g00003.1, Sme2.5_12278.1_g00002.1, Sme2.5_00029.1_g00003.1, Sme2.5_25316.1_g00001.1, Sme2.5_13424.1_g00001.1, Sme2.5_00340.1_g00004.1, Sme2.5_00027.1_g00017.1, Sme2.5_22705.1_g00001.1, Sme2.5_02246.1_g00003.1, Sme2.5_01963.1_g00001.1, Sme2.5_05864.1_g00008.1, Sme2.5_07654.1_g00002.1, Sme2.5_05030.1_g00002.1, Sme2.5_02028.1_g00012.1, Sme2.5_05200.1_g00004.1, Sme2.5_02057.1_g00007.1, Sme2.5_03482.1_g00003.1, Sme2.5_03436.1_g00009.1, Sme2.5_13470.1_g00002.1, Sme2.5_20537.1_g00001.1, Sme2.5_00091.1_g00012.1,
Sme2.5_01108.1_g00009.1, Sme2.5_10881.1_g00004.1, Sme2.5_05855.1_g00005.1, Sme2.5_16281.1_g00002.1, Sme2.5_13361.1_g00002.1, Sme2.5_10244.1_g00003.1, Sme2.5_02728.1_g00004.1, Sme2.5_25075.1_g00001.1, Sme2.5_03472.1_g00001.1, Sme2.5_06412.1_g00003.1, Sme2.5_03091.1_g00005.1, Sme2.5_03365.1_g00004.1, Sme2.5_06175.1_g00001.1, Sme2.5_00698.1_g00009.1, Sme2.5_02475.1_g00008.1, Sme2.5_03971.1_g00004.1, Sme2.5_02841.1_g00005.1, Sme2.5_00703.1_g00018.1, Sme2.5_05697.1_g00003.1, Sme2.5_02998.1_g00006.1, Sme2.5_08794.1_g00001.1, Sme2.5_06921.1_g00001.1, Sme2.5_07774.1_g00004.1, Sme2.5_04877.1_g00002.1, Sme2.5_06321.1_g00004.1,
Sme2.5_18681.1_g00001.1, Sme2.5_00026.1_g00025.1, Sme2.5_00898.1_g00007.1, Sme2.5_05940.1_g00003.1, Sme2.5_25130.1_g00001.1, Sme2.5_07688.1_g00002.1, Sme2.5_00024.1_g00018.1, Sme2.5_03074.1_g00002.1, Sme2.5_28146.1_g00001.1, Sme2.5_10857.1_g00003.1, Sme2.5_01649.1_g00013.1, Sme2.5_05791.1_g00005.1, Sme2.5_00824.1_g00006.1, Sme2.5_04005.1_g00002.1, Sme2.5_04380.1_g00006.1, Sme2.5_02710.1_g00001.1, Sme2.5_02211.1_g00007.1, Sme2.5_11583.1_g00003.1, Sme2.5_06147.1_g00005.1, Sme2.5_08427.1_g00001.1, Sme2.5_00227.1_g00011.1, Sme2.5_01149.1_g00002.1, Sme2.5_17738.1_g00001.1, Sme2.5_03810.1_g00001.1, Sme2.5_00882.1_g00003.1,
Sme2.5_02112.1_g00005.1, Sme2.5_07005.1_g00004.1, Sme2.5_00522.1_g00005.1, Sme2.5_04671.1_g00010.1, Sme2.5_17806.1_g00001.1, Sme2.5_00032.1_g00011.1, Sme2.5_02152.1_g00003.1, Sme2.5_00576.1_g00012.1, Sme2.5_00885.1_g00005.1, Sme2.5_11194.1_g00004.1, Sme2.5_00398.1_g00022.1, Sme2.5_00351.1_g00006.1, Sme2.5_13616.1_g00001.1, Sme2.5_06757.1_g00003.1, Sme2.5_03704.1_g00003.1, Sme2.5_01445.1_g00012.1, Sme2.5_00039.1_g00023.1, Sme2.5_05045.1_g00006.1, Sme2.5_00484.1_g00011.1, Sme2.5_06693.1_g00001.1, Sme2.5_04126.1_g00004.1, Sme2.5_14392.1_g00001.1, Sme2.5_02467.1_g00005.1, Sme2.5_13331.1_g00001.1, Sme2.5_00005.1_g00029.1,
Sme2.5_08772.1_g00001.1, Sme2.5_08702.1_g00004.1, Sme2.5_05934.1_g00005.1, Sme2.5_03749.1_g00004.1, Sme2.5_06917.1_g00002.1, Sme2.5_13809.1_g00002.1, Sme2.5_02768.1_g00003.1, Sme2.5_02014.1_g00006.1, Sme2.5_06921.1_g00002.1, Sme2.5_01980.1_g00004.1, Sme2.5_07114.1_g00004.1, Sme2.5_12135.1_g00003.1, Sme2.5_12448.1_g00002.1, Sme2.5_01993.1_g00006.1, Sme2.5_07458.1_g00002.1, Sme2.5_04007.1_g00005.1, Sme2.5_01059.1_g00003.1, Sme2.5_00436.1_g00009.1, Sme2.5_02641.1_g00003.1, Sme2.5_09895.1_g00002.1, Sme2.5_14436.1_g00002.1, Sme2.5_08194.1_g00003.1, Sme2.5_04781.1_g00006.1, Sme2.5_05616.1_g00002.1, Sme2.5_08025.1_g00003.1,
Sme2.5_07110.1_g00005.1, Sme2.5_02889.1_g00010.1, Sme2.5_12028.1_g00001.1, Sme2.5_11755.1_g00001.1, Sme2.5_01738.1_g00006.1, Sme2.5_01172.1_g00003.1, Sme2.5_00667.1_g00003.1, Sme2.5_02522.1_g00007.1, Sme2.5_03686.1_g00005.1, Sme2.5_04963.1_g00002.1, Sme2.5_26336.1_g00001.1, Sme2.5_02576.1_g00001.1, Sme2.5_04137.1_g00005.1, Sme2.5_06569.1_g00005.1, Sme2.5_01559.1_g00005.1, Sme2.5_03722.1_g00001.1, Sme2.5_00747.1_g00002.1, Sme2.5_00024.1_g00027.1, Sme2.5_00544.1_g00009.1, Sme2.5_01604.1_g00012.1, Sme2.5_01499.1_g00006.1, Sme2.5_03894.1_g00007.1, Sme2.5_00519.1_g00013.1, Sme2.5_03894.1_g00003.1, Sme2.5_23383.1_g00001.1,
Sme2.5_01693.1_g00001.1, Sme2.5_03948.1_g00002.1, Sme2.5_02490.1_g00007.1, Sme2.5_01245.1_g00001.1, Sme2.5_00419.1_g00022.1, Sme2.5_01343.1_g00003.1, Sme2.5_03010.1_g00003.1, Sme2.5_07771.1_g00008.1, Sme2.5_01244.1_g00002.1, Sme2.5_01492.1_g00001.1, Sme2.5_14358.1_g00001.1, Sme2.5_01906.1_g00013.1, Sme2.5_11400.1_g00001.1, Sme2.5_04756.1_g00005.1, Sme2.5_14188.1_g00002.1, Sme2.5_02606.1_g00005.1, Sme2.5_04825.1_g00002.1, Sme2.5_05209.1_g00006.1, Sme2.5_02115.1_g00008.1, Sme2.5_11904.1_g00003.1, Sme2.5_06311.1_g00001.1, Sme2.5_08968.1_g00001.1, Sme2.5_03394.1_g00003.1, Sme2.5_01869.1_g00003.1, Sme2.5_08578.1_g00003.1,
Sme2.5_06855.1_g00002.1, Sme2.5_00081.1_g00003.1, Sme2.5_00868.1_g00005.1, Sme2.5_01698.1_g00004.1, Sme2.5_13813.1_g00001.1, Sme2.5_08211.1_g00004.1, Sme2.5_07502.1_g00001.1, Sme2.5_09837.1_g00003.1, Sme2.5_00058.1_g00010.1, Sme2.5_06159.1_g00002.1, Sme2.5_00798.1_g00015.1, Sme2.5_10647.1_g00001.1, Sme2.5_05443.1_g00001.1, Sme2.5_05911.1_g00001.1, Sme2.5_08378.1_g00001.1, Sme2.5_10013.1_g00004.1, Sme2.5_30518.1_g00001.1, Sme2.5_08185.1_g00001.1, Sme2.5_02832.1_g00001.1, Sme2.5_00984.1_g00007.1, Sme2.5_03605.1_g00002.1, Sme2.5_03755.1_g00004.1, Sme2.5_03718.1_g00003.1, Sme2.5_01614.1_g00011.1, Sme2.5_03590.1_g00007.1,
Sme2.5_01045.1_g00005.1, Sme2.5_01559.1_g00004.1, Sme2.5_00496.1_g00001.1, Sme2.5_05631.1_g00002.1, Sme2.5_02564.1_g00002.1, Sme2.5_01050.1_g00007.1, Sme2.5_03189.1_g00002.1, Sme2.5_02050.1_g00005.1, Sme2.5_01273.1_g00008.1, Sme2.5_28135.1_g00001.1, Sme2.5_03049.1_g00005.1, Sme2.5_01835.1_g00002.1, Sme2.5_01748.1_g00001.1, Sme2.5_13070.1_g00001.1, Sme2.5_00713.1_g00001.1, Sme2.5_02102.1_g00008.1, Sme2.5_12586.1_g00002.1, Sme2.5_00354.1_g00008.1, Sme2.5_07552.1_g00003.1, Sme2.5_00012.1_g00019.1, Sme2.5_01497.1_g00004.1, Sme2.5_01551.1_g00002.1, Sme2.5_21366.1_g00001.1, Sme2.5_05892.1_g00003.1, Sme2.5_14742.1_g00001.1,
Sme2.5_04801.1_g00006.1, Sme2.5_00287.1_g00009.1, Sme2.5_02635.1_g00002.1, Sme2.5_00107.1_g00005.1, Sme2.5_17831.1_g00001.1, Sme2.5_00909.1_g00006.1, Sme2.5_00194.1_g00001.1, Sme2.5_08379.1_g00004.1, Sme2.5_08626.1_g00002.1, Sme2.5_00814.1_g00007.1, Sme2.5_00141.1_g00003.1, Sme2.5_16717.1_g00001.1, Sme2.5_17075.1_g00001.1, Sme2.5_05027.1_g00001.1, Sme2.5_04147.1_g00009.1, Sme2.5_00032.1_g00024.1, Sme2.5_01736.1_g00004.1, Sme2.5_10156.1_g00001.1, Sme2.5_10322.1_g00001.1, Sme2.5_03035.1_g00004.1, Sme2.5_01413.1_g00003.1, Sme2.5_04530.1_g00002.1, Sme2.5_14643.1_g00001.1, Sme2.5_07008.1_g00002.1, Sme2.5_03075.1_g00011.1,
Sme2.5_07113.1_g00003.1, Sme2.5_02590.1_g00013.1, Sme2.5_07533.1_g00002.1, Sme2.5_06063.1_g00001.1, Sme2.5_08767.1_g00003.1, Sme2.5_02064.1_g00008.1, Sme2.5_06681.1_g00002.1, Sme2.5_13919.1_g00001.1, Sme2.5_00002.1_g00038.1, Sme2.5_00927.1_g00008.1, Sme2.5_04224.1_g00002.1, Sme2.5_14690.1_g00001.1, Sme2.5_05281.1_g00002.1, Sme2.5_06312.1_g00005.1, Sme2.5_01078.1_g00005.1, Sme2.5_07745.1_g00002.1, Sme2.5_08959.1_g00001.1, Sme2.5_05612.1_g00006.1, Sme2.5_00575.1_g00014.1, Sme2.5_08041.1_g00003.1, Sme2.5_00997.1_g00004.1, Sme2.5_00430.1_g00009.1, Sme2.5_01149.1_g00001.1, Sme2.5_07896.1_g00002.1, Sme2.5_00398.1_g00023.1,
Sme2.5_00136.1_g00012.1, Sme2.5_05791.1_g00004.1, Sme2.5_01183.1_g00020.1, Sme2.5_03305.1_g00006.1, Sme2.5_03950.1_g00001.1, Sme2.5_06173.1_g00002.1, Sme2.5_07645.1_g00004.1, Sme2.5_06553.1_g00001.1, Sme2.5_00081.1_g00023.1, Sme2.5_10829.1_g00003.1, Sme2.5_11583.1_g00001.1, Sme2.5_00654.1_g00013.1, Sme2.5_03187.1_g00005.1, Sme2.5_03126.1_g00002.1, Sme2.5_02043.1_g00001.1, Sme2.5_01741.1_g00010.1, Sme2.5_00513.1_g00009.1, Sme2.5_05402.1_g00005.1, Sme2.5_02868.1_g00002.1, Sme2.5_05203.1_g00003.1, Sme2.5_09302.1_g00002.1, Sme2.5_02907.1_g00001.1, Sme2.5_13440.1_g00002.1, Sme2.5_01793.1_g00002.1, Sme2.5_07309.1_g00005.1,
Sme2.5_00154.1_g00011.1, Sme2.5_05233.1_g00009.1, Sme2.5_02014.1_g00007.1, Sme2.5_10080.1_g00001.1, Sme2.5_00198.1_g00022.1, Sme2.5_00084.1_g00007.1, Sme2.5_00295.1_g00008.1, Sme2.5_00961.1_g00005.1, Sme2.5_04166.1_g00003.1, Sme2.5_01708.1_g00010.1, Sme2.5_03597.1_g00003.1, Sme2.5_05803.1_g00001.1, Sme2.5_02111.1_g00003.1, Sme2.5_00248.1_g00009.1, Sme2.5_03503.1_g00003.1, Sme2.5_00915.1_g00001.1, Sme2.5_00739.1_g00017.1, Sme2.5_01935.1_g00005.1, Sme2.5_20093.1_g00001.1, Sme2.5_01352.1_g00010.1, Sme2.5_15850.1_g00001.1, Sme2.5_01221.1_g00004.1, Sme2.5_01089.1_g00004.1, Sme2.5_00040.1_g00001.1, Sme2.5_07018.1_g00006.1,
Sme2.5_00999.1_g00003.1, Sme2.5_00706.1_g00007.1, Sme2.5_01335.1_g00005.1, Sme2.5_12864.1_g00003.1, Sme2.5_09571.1_g00002.1, Sme2.5_02926.1_g00003.1, Sme2.5_00488.1_g00024.1, Sme2.5_04959.1_g00001.1, Sme2.5_08488.1_g00002.1, Sme2.5_06278.1_g00003.1, Sme2.5_03381.1_g00006.1, Sme2.5_02998.1_g00007.1, Sme2.5_00041.1_g00009.1, Sme2.5_02155.1_g00004.1, Sme2.5_10990.1_g00002.1, Sme2.5_02467.1_g00004.1, Sme2.5_06027.1_g00002.1, Sme2.5_03731.1_g00003.1, Sme2.5_00326.1_g00010.1, Sme2.5_15789.1_g00001.1, Sme2.5_08705.1_g00003.1, Sme2.5_06009.1_g00005.1, Sme2.5_00040.1_g00004.1, Sme2.5_03915.1_g00002.1, Sme2.5_00961.1_g00002.1,
Sme2.5_00072.1_g00018.1, Sme2.5_00864.1_g00001.1, Sme2.5_05267.1_g00002.1, Sme2.5_02490.1_g00003.1, Sme2.5_04873.1_g00001.1, Sme2.5_00737.1_g00004.1, Sme2.5_10364.1_g00002.1, Sme2.5_09099.1_g00002.1, Sme2.5_03394.1_g00005.1, Sme2.5_01785.1_g00008.1, Sme2.5_02815.1_g00013.1, Sme2.5_06684.1_g00002.1, Sme2.5_07934.1_g00001.1, Sme2.5_11123.1_g00001.1, Sme2.5_03732.1_g00001.1, Sme2.5_03331.1_g00006.1, Sme2.5_00142.1_g00014.1, Sme2.5_00950.1_g00015.1, Sme2.5_01812.1_g00007.1, Sme2.5_01483.1_g00003.1, Sme2.5_20613.1_g00002.1, Sme2.5_29581.1_g00001.1, Sme2.5_12513.1_g00002.1, Sme2.5_05060.1_g00002.1, Sme2.5_01713.1_g00009.1,
Sme2.5_04350.1_g00003.1, Sme2.5_01511.1_g00006.1, Sme2.5_03136.1_g00007.1, Sme2.5_00500.1_g00003.1, Sme2.5_00562.1_g00019.1, Sme2.5_05701.1_g00006.1, Sme2.5_09209.1_g00001.1, Sme2.5_00450.1_g00012.1, Sme2.5_03749.1_g00005.1, Sme2.5_12147.1_g00003.1, Sme2.5_13311.1_g00003.1, Sme2.5_00683.1_g00001.1, Sme2.5_02431.1_g00002.1, Sme2.5_11904.1_g00002.1, Sme2.5_02137.1_g00011.1, Sme2.5_18231.1_g00003.1, Sme2.5_08039.1_g00003.1, Sme2.5_02342.1_g00011.1, Sme2.5_00168.1_g00006.1, Sme2.5_05710.1_g00002.1, Sme2.5_09917.1_g00001.1, Sme2.5_01026.1_g00004.1, Sme2.5_05443.1_g00002.1, Sme2.5_01984.1_g00007.1, Sme2.5_08728.1_g00002.1,
Sme2.5_08655.1_g00005.1, Sme2.5_18710.1_g00001.1, Sme2.5_07000.1_g00002.1, Sme2.5_00938.1_g00005.1, Sme2.5_05254.1_g00002.1, Sme2.5_04048.1_g00005.1, Sme2.5_20845.1_g00001.1, Sme2.5_12520.1_g00002.1, Sme2.5_00413.1_g00004.1, Sme2.5_00612.1_g00008.1, Sme2.5_00083.1_g00003.1, Sme2.5_01317.1_g00006.1, Sme2.5_10357.1_g00002.1, Sme2.5_02417.1_g00001.1, Sme2.5_05561.1_g00004.1, Sme2.5_01618.1_g00006.1, Sme2.5_11037.1_g00002.1, Sme2.5_09341.1_g00003.1, Sme2.5_02897.1_g00001.1, Sme2.5_12299.1_g00002.1, Sme2.5_05116.1_g00006.1, Sme2.5_00166.1_g00027.1, Sme2.5_02701.1_g00008.1, Sme2.5_02463.1_g00006.1, Sme2.5_00554.1_g00003.1,
Sme2.5_11591.1_g00001.1, Sme2.5_00762.1_g00004.1, Sme2.5_00315.1_g00021.1, Sme2.5_07583.1_g00005.1, Sme2.5_02482.1_g00003.1, Sme2.5_03397.1_g00004.1, Sme2.5_06853.1_g00003.1, Sme2.5_04117.1_g00003.1, Sme2.5_00287.1_g00014.1, Sme2.5_08160.1_g00002.1, Sme2.5_01808.1_g00002.1, Sme2.5_01662.1_g00010.1, Sme2.5_00187.1_g00020.1, Sme2.5_03113.1_g00007.1, Sme2.5_02211.1_g00008.1, Sme2.5_00494.1_g00006.1, Sme2.5_03742.1_g00006.1, Sme2.5_19792.1_g00001.1, Sme2.5_00118.1_g00032.1, Sme2.5_04386.1_g00002.1, Sme2.5_00018.1_g00015.1, Sme2.5_03732.1_g00002.1, Sme2.5_07145.1_g00001.1, Sme2.5_22882.1_g00001.1, Sme2.5_03952.1_g00004.1,
Sme2.5_06784.1_g00001.1, Sme2.5_12574.1_g00001.1, Sme2.5_14037.1_g00002.1, Sme2.5_02317.1_g00003.1, Sme2.5_06243.1_g00004.1, Sme2.5_03841.1_g00002.1, Sme2.5_00022.1_g00007.1, Sme2.5_13624.1_g00001.1, Sme2.5_03687.1_g00005.1, Sme2.5_01413.1_g00002.1, Sme2.5_13590.1_g00001.1, Sme2.5_03434.1_g00003.1, Sme2.5_00807.1_g00013.1, Sme2.5_00722.1_g00010.1, Sme2.5_01736.1_g00005.1, Sme2.5_00564.1_g00003.1, Sme2.5_00623.1_g00003.1, Sme2.5_04922.1_g00001.1, Sme2.5_02120.1_g00003.1, Sme2.5_00181.1_g00007.1, Sme2.5_00070.1_g00013.1, Sme2.5_00035.1_g00005.1, Sme2.5_02124.1_g00007.1, Sme2.5_15284.1_g00002.1, Sme2.5_10887.1_g00002.1,
Sme2.5_08428.1_g00003.1, Sme2.5_10788.1_g00003.1, Sme2.5_15179.1_g00002.1, Sme2.5_03298.1_g00004.1, Sme2.5_00182.1_g00019.1, Sme2.5_07124.1_g00002.1, Sme2.5_16563.1_g00001.1, Sme2.5_00204.1_g00011.1, Sme2.5_01424.1_g00008.1, Sme2.5_04007.1_g00010.1, Sme2.5_02375.1_g00002.1, Sme2.5_02000.1_g00014.1, Sme2.5_07055.1_g00011.1, Sme2.5_14848.1_g00001.1, Sme2.5_02568.1_g00003.1, Sme2.5_05156.1_g00004.1, Sme2.5_15848.1_g00001.1, Sme2.5_07590.1_g00002.1, Sme2.5_01582.1_g00007.1, Sme2.5_00540.1_g00001.1, Sme2.5_01336.1_g00009.1, Sme2.5_04143.1_g00003.1, Sme2.5_03465.1_g00003.1, Sme2.5_04050.1_g00006.1, Sme2.5_04606.1_g00007.1,
Sme2.5_03996.1_g00005.1, Sme2.5_01568.1_g00006.1, Sme2.5_11887.1_g00001.1, Sme2.5_14211.1_g00002.1, Sme2.5_00993.1_g00002.1, Sme2.5_03242.1_g00014.1, Sme2.5_06699.1_g00007.1, Sme2.5_26417.1_g00001.1, Sme2.5_01834.1_g00007.1, Sme2.5_09100.1_g00005.1, Sme2.5_00914.1_g00007.1, Sme2.5_03360.1_g00006.1, Sme2.5_01763.1_g00009.1, Sme2.5_19584.1_g00001.1, Sme2.5_07906.1_g00001.1, Sme2.5_00231.1_g00011.1, Sme2.5_01548.1_g00019.1, Sme2.5_01254.1_g00005.1, Sme2.5_04711.1_g00003.1, Sme2.5_00107.1_g00009.1, Sme2.5_02618.1_g00006.1, Sme2.5_06166.1_g00002.1, Sme2.5_00237.1_g00006.1, Sme2.5_14464.1_g00002.1, Sme2.5_07858.1_g00001.1,
Sme2.5_02101.1_g00001.1, Sme2.5_00046.1_g00025.1, Sme2.5_07685.1_g00002.1, Sme2.5_03132.1_g00004.1, Sme2.5_01241.1_g00011.1, Sme2.5_01003.1_g00004.1, Sme2.5_08550.1_g00001.1, Sme2.5_00187.1_g00005.1, Sme2.5_03771.1_g00005.1, Sme2.5_18957.1_g00001.1, Sme2.5_12505.1_g00001.1, Sme2.5_02239.1_g00001.1, Sme2.5_19471.1_g00001.1, Sme2.5_16977.1_g00002.1, Sme2.5_04089.1_g00006.1, Sme2.5_11530.1_g00003.1, Sme2.5_11251.1_g00002.1, Sme2.5_10554.1_g00007.1, Sme2.5_00759.1_g00012.1, Sme2.5_00817.1_g00003.1, Sme2.5_17032.1_g00001.1, Sme2.5_07552.1_g00004.1, Sme2.5_04746.1_g00004.1, Sme2.5_00245.1_g00032.1, Sme2.5_19947.1_g00001.1,
Sme2.5_00257.1_g00002.1, Sme2.5_05855.1_g00004.1, Sme2.5_00298.1_g00006.1, Sme2.5_03112.1_g00009.1, Sme2.5_04222.1_g00001.1, Sme2.5_05934.1_g00004.1, Sme2.5_07251.1_g00002.1, Sme2.5_09978.1_g00001.1, Sme2.5_09322.1_g00003.1, Sme2.5_17800.1_g00001.1, Sme2.5_03264.1_g00005.1, Sme2.5_03344.1_g00003.1, Sme2.5_00014.1_g00004.1, Sme2.5_07547.1_g00007.1, Sme2.5_06085.1_g00003.1, Sme2.5_18259.1_g00001.1, Sme2.5_13637.1_g00001.1, Sme2.5_02230.1_g00002.1, Sme2.5_05474.1_g00002.1, Sme2.5_02172.1_g00007.1, Sme2.5_02157.1_g00007.1, Sme2.5_06285.1_g00001.1, Sme2.5_01521.1_g00014.1, Sme2.5_06258.1_g00001.1, Sme2.5_07815.1_g00002.1,
Sme2.5_00790.1_g00009.1, Sme2.5_10029.1_g00002.1, Sme2.5_08069.1_g00004.1, Sme2.5_00885.1_g00008.1, Sme2.5_01455.1_g00008.1, Sme2.5_02642.1_g00004.1, Sme2.5_02123.1_g00007.1, Sme2.5_04874.1_g00003.1, Sme2.5_00592.1_g00010.1, Sme2.5_07969.1_g00002.1, Sme2.5_23776.1_g00001.1, Sme2.5_00447.1_g00010.1, Sme2.5_06413.1_g00005.1, Sme2.5_04147.1_g00001.1, Sme2.5_00903.1_g00009.1, Sme2.5_03447.1_g00002.1, Sme2.5_18858.1_g00001.1, Sme2.5_02384.1_g00005.1, Sme2.5_02903.1_g00002.1, Sme2.5_00723.1_g00008.1, Sme2.5_04057.1_g00001.1, Sme2.5_20372.1_g00001.1, Sme2.5_01218.1_g00003.1, Sme2.5_00857.1_g00023.1, Sme2.5_03289.1_g00007.1,
Sme2.5_01290.1_g00002.1, Sme2.5_02085.1_g00009.1, Sme2.5_05801.1_g00001.1, Sme2.5_17732.1_g00001.1, Sme2.5_05857.1_g00004.1, Sme2.5_23947.1_g00001.1, Sme2.5_00271.1_g00015.1, Sme2.5_00376.1_g00021.1, Sme2.5_19487.1_g00001.1, Sme2.5_24851.1_g00001.1, Sme2.5_06292.1_g00001.1, Sme2.5_01781.1_g00005.1, Sme2.5_15356.1_g00002.1, Sme2.5_02002.1_g00005.1, Sme2.5_00166.1_g00028.1, Sme2.5_00905.1_g00005.1, Sme2.5_01792.1_g00012.1, Sme2.5_02464.1_g00004.1, Sme2.5_00142.1_g00006.1, Sme2.5_00048.1_g00008.1, Sme2.5_06059.1_g00002.1, Sme2.5_01094.1_g00005.1, Sme2.5_00762.1_g00003.1, Sme2.5_04122.1_g00003.1, Sme2.5_10352.1_g00004.1,
Sme2.5_16134.1_g00001.1, Sme2.5_08938.1_g00002.1, Sme2.5_00307.1_g00020.1, Sme2.5_01158.1_g00026.1, Sme2.5_08898.1_g00001.1, Sme2.5_03339.1_g00002.1, Sme2.5_03651.1_g00004.1, Sme2.5_02713.1_g00013.1, Sme2.5_02819.1_g00003.1, Sme2.5_00425.1_g00008.1, Sme2.5_02187.1_g00008.1, Sme2.5_00137.1_g00020.1, Sme2.5_03948.1_g00001.1, Sme2.5_05544.1_g00004.1, Sme2.5_03816.1_g00004.1, Sme2.5_03547.1_g00001.1, Sme2.5_06175.1_g00002.1, Sme2.5_00034.1_g00017.1, Sme2.5_03620.1_g00001.1, Sme2.5_09324.1_g00005.1, Sme2.5_00541.1_g00011.1, Sme2.5_03910.1_g00003.1, Sme2.5_03910.1_g00002.1, Sme2.5_04815.1_g00007.1, Sme2.5_10122.1_g00002.1,
Sme2.5_04287.1_g00003.1, Sme2.5_01047.1_g00003.1, Sme2.5_04472.1_g00006.1, Sme2.5_00177.1_g00021.1, Sme2.5_00204.1_g00004.1, Sme2.5_04183.1_g00005.1, Sme2.5_00128.1_g00022.1, Sme2.5_08689.1_g00006.1, Sme2.5_06758.1_g00003.1, Sme2.5_06478.1_g00002.1, Sme2.5_10696.1_g00002.1, Sme2.5_02475.1_g00007.1, Sme2.5_02533.1_g00011.1, Sme2.5_05929.1_g00001.1

Regulon: Sme2.5_00110.1_g00005.1 targets
